Pathway: Thiamine metabolism - Priestia filamentosa
KEGG pathway beo00730
Organism: Priestia filamentosa (Prokaryotes > Bacteria > Bacilli > Priestia)
The steps and any description are KEGG's general ones. This genome's genes are matched to them by orthology.
Class: Metabolism > Metabolism of cofactors and vitamins

Thiamine salvage pathway, HMP/HET => TMP (module M00899, complete in this genome):
1) 5-(2-Hydroxyethyl)-4-methylthiazole => 4-Methyl-5-(2-phosphooxyethyl)thiazole. ATP + 5-(2-Hydroxyethyl)-4-methylthiazole <=> ADP + 4-Methyl-5-(2-phosphooxyethyl)thiazole (R04448, EC 2.7.1.50). Catalysed by hydroxyethylthiazole kinase: BEH_07000.
2) New starting compound: 4-Amino-5-hydroxymethyl-2-methylpyrimidine => 4-Amino-2-methyl-5-(phosphooxymethyl)pyrimidine. ATP + 4-Amino-5-hydroxymethyl-2-methylpyrimidine <=> ADP + 4-Amino-2-methyl-5-(phosphooxymethyl)pyrimidine (R03471, EC 2.7.1.49). Catalysed by hydroxymethylpyrimidine/phosphomethylpyrimidine kinase: BEH_06995.
3) 4-Amino-2-methyl-5-(phosphooxymethyl)pyrimidine => 4-Amino-5-hydroxymethyl-2-methylpyrimidine diphosphate. ATP + 4-Amino-2-methyl-5-(phosphooxymethyl)pyrimidine <=> ADP + 4-Amino-5-hydroxymethyl-2-methylpyrimidine diphosphate (R04509, EC 2.7.4.7). Catalysed by hydroxymethylpyrimidine/phosphomethylpyrimidine kinase: BEH_06995.
4) 4-Amino-5-hydroxymethyl-2-methylpyrimidine diphosphate + 4-Methyl-5-(2-phosphooxyethyl)thiazole => Thiamin monophosphate. 4-Amino-5-hydroxymethyl-2-methylpyrimidine diphosphate + 4-Methyl-5-(2-phosphooxyethyl)thiazole <=> Diphosphate + Thiamin monophosphate (R03223, EC 2.5.1.3). Catalysed by thiamine-phosphate pyrophosphorylase: BEH_07005.

Thiamine biosynthesis, prokaryotes, AIR (+ DXP/glycine) => TMP/TPP (module M00895, partly present):
1) Sulfur-carrier protein => Adenylyl-[sulfur-carrier protein]. Sulfur-carrier protein + ATP <=> Adenylyl-[sulfur-carrier protein] + Diphosphate (R07459, EC 2.7.7.73). Catalysed by sulfur carrier protein ThiS adenylyltransferase: BEH_03355.
2) Adenylyl-[sulfur-carrier protein] => Thiocarboxy-[sulfur-carrier protein]. [Enzyme]-S-sulfanylcysteine + Adenylyl-[sulfur-carrier protein] + Reduced acceptor <=> AMP + Thiocarboxy-[sulfur-carrier protein] + [Enzyme]-cysteine + Acceptor (R07461, EC 2.8.1.4). Catalysed by tRNA uracil 4-sulfurtransferase: BEH_21295.
3) New starting compound: Glycine => Iminoglycine. Glycine + Oxygen <=> Iminoglycine + Hydrogen peroxide (R07463, EC 1.4.3.19). Catalysed by glycine oxidase: BEH_03340.
4) 1-Deoxy-D-xylulose 5-phosphate + Iminoglycine + Thiocarboxy-[sulfur-carrier protein] => 2-[(2R,5Z)-2-Carboxy-4-methylthiazol-5(2H)-ylidene]ethyl phosphate. 1-Deoxy-D-xylulose 5-phosphate + Iminoglycine + Thiocarboxy-[sulfur-carrier protein] <=> 2-[(2R,5Z)-2-Carboxy-4-methylthiazol-5(2H)-ylidene]ethyl phosphate + Sulfur-carrier protein + 2 H2O (R10247, EC 2.8.1.10). Catalysed by thiazole synthase: BEH_03350.
5) 2-[(2R,5Z)-2-Carboxy-4-methylthiazol-5(2H)-ylidene]ethyl phosphate <=> 2-(2-Carboxy-4-methylthiazol-5-yl)ethyl phosphate (R09977, EC 5.3.99.10). Catalysed by thiazole tautomerase (transcriptional regulator TenI): BEH_03335.
6) New starting compound: Aminoimidazole ribotide => 4-Amino-2-methyl-5-(phosphooxymethyl)pyrimidine. Aminoimidazole ribotide + S-Adenosyl-L-methionine <=> 4-Amino-2-methyl-5-(phosphooxymethyl)pyrimidine + 5'-Deoxyadenosine + L-Methionine + Formate + CO (R03472, EC 4.1.99.17). Catalysed by phosphomethylpyrimidine synthase: BEH_23790.
7) 4-Amino-2-methyl-5-(phosphooxymethyl)pyrimidine => 4-Amino-5-hydroxymethyl-2-methylpyrimidine diphosphate. Reaction R04509 (BEH_06995), as in step 3 of module M00899.
8) 4-Amino-5-hydroxymethyl-2-methylpyrimidine diphosphate + 2-(2-Carboxy-4-methylthiazol-5-yl)ethyl phosphate => Thiamin monophosphate. 4-Amino-5-hydroxymethyl-2-methylpyrimidine diphosphate + 2-(2-Carboxy-4-methylthiazol-5-yl)ethyl phosphate <=> Thiamin monophosphate + Diphosphate + CO2 (R10712, EC 2.5.1.3). Catalysed by thiamine-phosphate pyrophosphorylase: BEH_07005.
9) Thiamin monophosphate => Thiamin diphosphate. Reaction R00617. No gene is listed for this step.

Further reactions:
  Thiamin monophosphate => Thiamine. Thiamin monophosphate + H2O <=> Thiamine + Orthophosphate (R02135, EC 3.1.3.1, 3.1.3.100). Catalysed by alkaline phosphatase: BEH_03250, BEH_15350; ribosome biogenesis GTPase / thiamine phosphate phosphatase: BEH_18420.
  Thiamine => Thiamin diphosphate. ATP + Thiamine <=> AMP + Thiamin diphosphate (R00619, EC 2.7.6.2). Catalysed by thiamine pyrophosphokinase: BEH_18410.
  Thiamin diphosphate => Thiamin monophosphate. Thiamin diphosphate + H2O <=> Thiamin monophosphate + Orthophosphate (R00615, EC 3.6.1.-). Catalysed by ribosome biogenesis GTPase / thiamine phosphate phosphatase: BEH_18420.
  Thiamin diphosphate => Thiamin triphosphate. Thiamin diphosphate + ADP <=> Thiamin triphosphate + AMP (R11319, EC 2.7.4.3). Catalysed by adenylate kinase: BEH_00800.
  Thiamine => 4-Amino-5-hydroxymethyl-2-methylpyrimidine + 5-(2-Hydroxyethyl)-4-methylthiazole. Thiamine + H2O <=> 4-Amino-5-hydroxymethyl-2-methylpyrimidine + 5-(2-Hydroxyethyl)-4-methylthiazole + H+ (R02133, EC 3.5.99.2). Catalysed by thiaminase (transcriptional activator TenA): BEH_07010, BEH_23025.
  N-Formyl-4-amino-5-aminomethyl-2-methylpyrimidine => 4-Amino-5-aminomethyl-2-methylpyrimidine. N-Formyl-4-amino-5-aminomethyl-2-methylpyrimidine + H2O <=> 4-Amino-5-aminomethyl-2-methylpyrimidine + Formate (R11313, EC 3.5.1.-). Catalysed by formylaminopyrimidine deformylase: BEH_23030.
  4-Amino-5-aminomethyl-2-methylpyrimidine => 4-Amino-5-hydroxymethyl-2-methylpyrimidine. 4-Amino-5-aminomethyl-2-methylpyrimidine + H2O <=> 4-Amino-5-hydroxymethyl-2-methylpyrimidine + Ammonia (R09993, EC 3.5.99.2). Catalysed by thiaminase (transcriptional activator TenA): BEH_07010, BEH_23025.
  D-Glyceraldehyde 3-phosphate + Pyruvate => 1-Deoxy-D-xylulose 5-phosphate. Pyruvate + D-Glyceraldehyde 3-phosphate <=> 1-Deoxy-D-xylulose 5-phosphate + CO2 (R05636, EC 2.2.1.7). Catalysed by 1-deoxy-D-xylulose-5-phosphate synthase: BEH_19515.
  [Enzyme]-cysteine + L-Cysteine => [Enzyme]-S-sulfanylcysteine. [Enzyme]-cysteine + L-Cysteine <=> [Enzyme]-S-sulfanylcysteine + L-Alanine (R07460, EC 2.8.1.7). Catalysed by cysteine desulfurase: BEH_20380, BEH_20525, BEH_21300.

Modules complete in this genome:
  Thiamine salvage pathway, HMP/HET => TMP (M00899)
